A KEGG organism pathway
Organism: Chryseobacterium oryzae (Prokaryotes > Bacteria > Bacteroidota > Chryseobacterium)
Projected from a reference pathway through KEGG orthologs, so not all of it need apply to this organism.

Reactions
beta-Alanine => Pantothenate. ATP + (R)-Pantoate + beta-Alanine <=> AMP + Diphosphate + Pantothenate (R02473, EC 6.3.2.1). Catalysed by pantoate--beta-alanine ligase: panC (MTP08_12325).
L-Aspartate => beta-Alanine. L-Aspartate <=> beta-Alanine + CO2 (R00489, EC 4.1.1.11). Catalysed by aspartate 1-decarboxylase: MTP08_11030.
3-Aminopropanal => beta-Alanine. 3-Aminopropanal + NAD+ + H2O <=> beta-Alanine + NADH + H+ (R00904, EC 1.2.1.3). Catalysed by aldehyde dehydrogenase (NAD+): MTP08_04855.
4-Aminobutyraldehyde => 4-Aminobutanoate. 4-Aminobutyraldehyde + NAD+ + H2O <=> 4-Aminobutanoate + NADH + H+ (R02549, EC 1.2.1.3). Catalysed by aldehyde dehydrogenase (NAD+): MTP08_04855.

This pathway is beta-Alanine metabolism - Chryseobacterium oryzae.
KEGG pathway corz00410
Class: Metabolism > Metabolism of other amino acids
